Novobiocin biosynthesis - Candidatus Fluviicola riflensis
KEGG pathway flu00401
Organism: Candidatus Fluviicola riflensis (Prokaryotes > Bacteria > Bacteroidota > Fluviicola)
The steps and any description are KEGG's general ones. This genome's genes are matched to them by orthology.
Class: Metabolism > Biosynthesis of other secondary metabolites

## Reactions
- L-Tyrosine <=> 3-(4-Hydroxyphenyl)pyruvate. L-Tyrosine + 2-Oxoglutarate <=> 3-(4-Hydroxyphenyl)pyruvate + L-Glutamate (R00734, EC 2.6.1.1, 2.6.1.9). Catalysed by aspartate aminotransferase: CHH17_05655, CHH17_07030, CHH17_13440; histidinol-phosphate aminotransferase: hisC (CHH17_08175).
